Organism: Streptococcus parasanguinis ATCC 15912. Proteins placed by automatic annotation (unreviewed entries).

Sub-pathway: S-methyl-5-thio-alpha-D-ribose 1-phosphate from S-methyl-5'-thioadenosine (hydrolase route)
Step 1 of 2: adenosylhomocysteine nucleosidase (EC 3.2.2.9). Genes: mtnN (HMPREF0833_10148, F8DFA4)
  5'-deoxyadenosine + H2O = 5-deoxy-D-ribose + adenine [RHEA:29859]

Pathway: L-methionine biosynthesis via salvage pathway (amino-acid biosynthesis) in Streptococcus parasanguinis ATCC 15912.
